Apoptotic cleavage of cell adhesion proteins

Organism: Sus scrofa
Source: Reactome R-SSC-351906

Inferred computationally, by protein orthology, from the curated human pathway; names of forms and residue numbers follow that pathway's proteins.

Parent pathway: Apoptotic cleavage of cellular proteins

Evidence (PubMed): 16286477, 11500511, 17559062

Steps (the source gives no order):

Reaction 1: Caspase mediated cleavage of beta-catenin
Equation: beta-catenin => CTNNB1(116-376) + CTNNB1(1-115)
Location: cytosol
Catalysed by: Caspase-3, cysteine-type endopeptidase activity (EC 3.4.22.-)
Where:
  beta-catenin = any of CTNNB1
  Caspase-3 = complex of 2 CASP3(29-175):CASP3(176-277)
  CASP3(29-175):CASP3(176-277) = complex of CASP3(176-277), CASP3(29-175)
Evidence (PubMed): 10748026
Follows, from another pathway: Activation of caspase-3 (in Ligand-independent caspase activation via DCC); Cleavage of Procaspase-3 by the apoptosome (in Activation of caspases through apoptosome-mediated cleavage)

Reaction 2: Caspase-mediated cleavage of plakophilin-1
Equation: PKP1(1-747) => PKP1(-1--1)
Location: plasma membrane
Catalysed by: Caspase-3 [cytosol], cysteine-type endopeptidase activity (EC 3.4.22.-)
Evidence (PubMed): 11500511

Reaction 3: Caspase-mediated cleavage of Desmoglein 1
Equation: Homologues of DSG1 [plasma membrane] => Homologues of DSG1(889-1049) [cytosol] + Homologues of DSG1(50-888) [plasma membrane]
Catalysed by: Caspase-3 [cytosol], cysteine-type endopeptidase activity (EC 3.4.22.-)
Where:
  Homologues of DSG1 = any of DSG1
  Homologues of DSG1(889-1049) = any of DSG1(889-1049)
  Homologues of DSG1(50-888) = any of DSG1(50-888)
Evidence (PubMed): 16286477
Follows, from another pathway: Activation of caspase-3 (in Ligand-independent caspase activation via DCC); Cleavage of Procaspase-3 by the apoptosome (in Activation of caspases through apoptosome-mediated cleavage)

Reaction 4: Caspase-mediated cleavage of E-Cadherin
Equation: CDH1(155-882) homologue I3L5Z1 => CDH1(155-750) homologue I3L5Z1 + CDH1(751-882) homologue I3L5Z1
Location: plasma membrane
Catalysed by: Caspase-3 [cytosol], cysteine-type endopeptidase activity (EC 3.4.22.-)
Evidence (PubMed): 11076937
Follows, from another pathway: Activation of caspase-3 (in Ligand-independent caspase activation via DCC); Cleavage of Procaspase-3 by the apoptosome (in Activation of caspases through apoptosome-mediated cleavage)

Reaction 5: Caspase-mediated cleavage of Desmoglein 3
Equation: DSG3 [plasma membrane] => DSG3(782-999) [cytosol] + DSG3(50-781) [plasma membrane]
Catalysed by: Caspase-3 [cytosol], cysteine-type endopeptidase activity (EC 3.4.22.-)
Evidence (PubMed): 17254312, 11500511
Follows, from another pathway: Activation of caspase-3 (in Ligand-independent caspase activation via DCC); Cleavage of Procaspase-3 by the apoptosome (in Activation of caspases through apoptosome-mediated cleavage)

Reaction 6: Caspase-mediated cleavage of TJP1
Equation: TJP1(1-1748) => TJP1(-1--1)
Location: plasma membrane
Catalysed by: Caspase-3 [cytosol], cysteine-type endopeptidase activity (EC 3.4.22.-)
Evidence (PubMed): 17218970, 15054114, 21364989

Reaction 7: Caspase-mediated cleavage of Desmoglein 2
Equation: DSG2 => DSG2(?-1118)
Location: plasma membrane
Catalysed by: Caspase-3 [cytosol], cysteine-type endopeptidase activity (EC 3.4.22.-)
Evidence (PubMed): 17559062
Follows, from another pathway: Activation of caspase-3 (in Ligand-independent caspase activation via DCC); Cleavage of Procaspase-3 by the apoptosome (in Activation of caspases through apoptosome-mediated cleavage)

Reaction 8: Caspase-mediated cleavage of occludin
Equation: OCLN => OCLN(1-320) + OCLN(321-522)
Location: plasma membrane
Catalysed by: Caspase-3 [cytosol], cysteine-type endopeptidase activity (EC 3.4.22.-)
Evidence (PubMed): 15054114

Reaction 9: Caspase-mediated cleavage of Desmoplakin
Equation: DSP => DSP
Location: plasma membrane
Catalysed by: Caspase-3 [cytosol], cysteine-type endopeptidase activity (EC 3.4.22.-)
Evidence (PubMed): 11500511

Reaction 10: Caspase-mediated cleavage of Z0-2
Equation: TJP2(1-1190) => TJP2(-1--1)
Location: plasma membrane
Catalysed by: Caspase-3 [cytosol], cysteine-type endopeptidase activity (EC 3.4.22.-)
Evidence (PubMed): 15054114

Participating genes (11): CASP3, CTNNB1, DSG1, DSG2, DSG3, DSP, I3L5Z1, OCLN, PKP1, TJP1, TJP2